One subsystem of AGORA2 Staphylococcus capitis SK14, a genome-scale metabolic model of Staphylococcus capitis SK14, version 2.01: 10 reactions and 17 genes.

- 2-Hydroxybutyrate + NAD+ <-> 2-Oxobutanoate + H+ + NADH in the cytosol. 2-Hydroxybutyrate:NAD+ Oxidoreductase (EC 1.1.1.27), encoded by WP_002432686.1 or STACA0001_RS00125. Rhea 36374; KEGG R01000; MetaNetX MNXR94796.
- Acetoacetate + ATP + CoA -> Acetoacetyl-CoA + AMP + Diphosphate in the cytosol. Acetoacetyl Coenzyme A:Acetate Coa-Transferase (EC 6.2.1.16), encoded by unknown gene and (STACA0001_RS07280 or STACA0001_RS03885 or WP_002433082.1). Rhea 16120; KEGG R01357; MetaNetX MNXR95136.
- ATP + H+ + Isobutyrate, 2-Methylpropanoate <-> 2-Methylpropanoyl phosphate + ADP in the cytosol. ATP:branched-chain-fatty-acid 1-phosphotransferase, encoded by WP_002433569.1 or WP_002433559.1.
- H2O + (S)-methylmalonyl-CoA(5-) <-> Methylmalonate + CoA + H+ in the cytosol. (S)-Methylmalonyl-CoA hydrolase, encoded by STACA0001_RS09120. MetaNetX MNXR84987.
- CoA + 3-oxopropanoate + NADP+ <-> H+ + Malonyl-CoA + NADPH in the cytosol. 3-Oxopropanoate:NADP+ oxidoreductase (decarboxylating, CoA-acetylating), encoded by STACA0001_RS04650 or WP_002433698.1. MetaNetX MNXR8994.
- Malonyl-CoA + Pyruvate <-> Acetyl-CoA + Oxaloacetate in the cytosol. Malonyl CoA pyruvate carboxytransferase, encoded by WP_002435230.1 or STACA0001_RS07855. MetaNetX MNXR14578.
- (S)-methylmalonyl-CoA(5-) + Pyruvate <-> Oxaloacetate + Propanoyl-CoA in the cytosol. S 2 Methyl 3 oxopropanoyl CoA pyruvate carboxyltransferase, encoded by WP_002435230.1 or STACA0001_RS07855. MetaNetX MNXR84576.
- phosphate + Propanoyl-CoA -> CoA + Propanoyl phosphate in the cytosol. Phosphate acetyltransferase (EC 2.3.1.8), encoded by WP_002433310.1 or STACA0001_RS03805. MetaNetX MNXR4501.
- ADP + Propanoyl phosphate <-> ATP + Propionate in the cytosol. Propionate kinase (EC 2.7.2.1), encoded by STACA0001_RS06415 or WP_002434682.1. MetaNetX MNXR4375.
- ATP + CoA + Propionate -> ADP + phosphate + Propanoyl-CoA in the cytosol. Acetate Coenzyme A Ligase (ADP-Forming) (EC 6.2.1.13), encoded by STACA0001_RS06525 and unknown gene. MetaNetX MNXR95221.

Genes: WP_002432686.1, STACA0001_RS00125, STACA0001_RS07280, STACA0001_RS03885, WP_002433082.1, STACA0001_RS06525, WP_002433569.1, WP_002433559.1, WP_002435230.1, STACA0001_RS07855, STACA0001_RS09120, STACA0001_RS04650, WP_002433698.1, STACA0001_RS06415, WP_002434682.1, WP_002433310.1, STACA0001_RS03805

Subsystem: Propanoate metabolism